LPS lipid A biosynthesis in Phocaeicola salanitronis DSM 18170

Class: Bacterial outer membrane biogenesis. Proteins placed by automatic annotation (unreviewed entries).

Member: UDP-3-O-(3-hydroxymyristoyl)glucosamine N-acyltransferase (EC 2.3.1.191). Genes: lpxD (Bacsa_3387, F0R606)
  a UDP-3-O-[(3R)-3-hydroxyacyl]-alpha-D-glucosamine + a (3R)-hydroxyacyl-[ACP] = a UDP-2-N,3-O-bis[(3R)-3-hydroxyacyl]-alpha-D-glucosamine + holo-[ACP] + H(+) [RHEA:53836]
